A KEGG organism pathway
Organism: Rhizobium johnstonii (Prokaryotes > Bacteria > Alphaproteobacteria > Rhizobium)
Projected from a reference pathway through KEGG orthologs, so not all of it need apply to this organism.

Reaction sequence 1 (genes listed for only part of it)
1) UDP-N-acetyl-alpha-D-glucosamine => UDP-3-O-(3-hydroxytetradecanoyl)-N-acetylglucosamine. (3R)-3-Hydroxytetradecanoyl-[acyl-carrier protein] + UDP-N-acetyl-alpha-D-glucosamine <=> Acyl-carrier protein + UDP-3-O-(3-hydroxytetradecanoyl)-N-acetylglucosamine (R04567, EC 2.3.1.129). Catalysed by UDP-N-acetylglucosamine acyltransferase: lpxA (RL2231).
2) UDP-3-O-(3-hydroxytetradecanoyl)-N-acetylglucosamine => UDP-3-O-(3-hydroxytetradecanoyl)-D-glucosamine. UDP-3-O-(3-hydroxytetradecanoyl)-N-acetylglucosamine + H2O <=> UDP-3-O-(3-hydroxytetradecanoyl)-D-glucosamine + Acetate (R04587, EC 3.5.1.108). Catalysed by UDP-3-O-[3-hydroxymyristoyl] N-acetylglucosamine deacetylase: lpxC (RL3297).
3) UDP-3-O-(3-hydroxytetradecanoyl)-D-glucosamine => UDP-2,3-bis(3-hydroxytetradecanoyl)glucosamine. UDP-3-O-(3-hydroxytetradecanoyl)-D-glucosamine + (3R)-3-Hydroxytetradecanoyl-[acyl-carrier protein] <=> UDP-2,3-bis(3-hydroxytetradecanoyl)glucosamine + Acyl-carrier protein (R04550, EC 2.3.1.191). Catalysed by UDP-3-O-[3-hydroxymyristoyl] glucosamine N-acyltransferase: lpxD (RL2229).
4) UDP-2,3-bis(3-hydroxytetradecanoyl)glucosamine => Lipid X. UDP-2,3-bis(3-hydroxytetradecanoyl)glucosamine + H2O <=> UMP + Lipid X (R04549, EC 3.6.1.54). Catalysed by UDP-2,3-diacylglucosamine hydrolase: RL2232.
5) UDP-2,3-bis(3-hydroxytetradecanoyl)glucosamine + Lipid X => Lipid A disaccharide. UDP-2,3-bis(3-hydroxytetradecanoyl)glucosamine + Lipid X <=> UDP + Lipid A disaccharide (R04606, EC 2.4.1.182). Catalysed by lipid-A-disaccharide synthase: lpxB (RL2233).
6) Lipid A disaccharide => 2,3,2'3'-Tetrakis(3-hydroxytetradecanoyl)-D-glucosaminyl-1,6-beta-D-glucosamine 1,4'-bisphosphate. ATP + Lipid A disaccharide <=> ADP + 2,3,2'3'-Tetrakis(3-hydroxytetradecanoyl)-D-glucosaminyl-1,6-beta-D-glucosamine 1,4'-bisphosphate (R04657, EC 2.7.1.130). Catalysed by tetraacyldisaccharide 4'-kinase: lpxK (RL0904).
7) 2,3,2'3'-Tetrakis(3-hydroxytetradecanoyl)-D-glucosaminyl-1,6-beta-D-glucosamine 1,4'-bisphosphate => 3-Deoxy-D-manno-octulosonyl-lipid IV(A). 2,3,2'3'-Tetrakis(3-hydroxytetradecanoyl)-D-glucosaminyl-1,6-beta-D-glucosamine 1,4'-bisphosphate + CMP-3-deoxy-D-manno-octulosonate <=> 3-Deoxy-D-manno-octulosonyl-lipid IV(A) + CMP (R04658, EC 2.4.99.12). Catalysed by 3-deoxy-D-manno-octulosonic-acid transferase: RL0902.
8) 3-Deoxy-D-manno-octulosonyl-lipid IV(A) => KDO2-lipid IVA. 3-Deoxy-D-manno-octulosonyl-lipid IV(A) + CMP-3-deoxy-D-manno-octulosonate <=> KDO2-lipid IVA + CMP (R05074, EC 2.4.99.13). Catalysed by 3-deoxy-D-manno-octulosonic-acid transferase: RL0902.
9) KDO2-lipid IVA => Lauroyl-KDO2-lipid IV(A). Dodecanoyl-[acyl-carrier protein] + KDO2-lipid IVA <=> Lauroyl-KDO2-lipid IV(A) + Acyl-carrier protein (R05146, EC 2.3.1.241). Catalysed by Kdo2-lipid IVA lauroyltransferase/acyltransferase: RL2812.
10) Lauroyl-KDO2-lipid IV(A) => KDO2-lipid A. Reaction R05075. No gene is listed for this step.

Further reactions
D-Arabinose 5-phosphate => 3-Deoxy-D-manno-octulosonate 8-phosphate. 3-Deoxy-D-manno-octulosonate 8-phosphate + Orthophosphate <=> Phosphoenolpyruvate + D-Arabinose 5-phosphate + H2O (R03254, EC 2.5.1.55). Catalysed by 2-dehydro-3-deoxyphosphooctonate aldolase (KDO 8-P synthase): kdsA (RL2238).
3-Deoxy-D-manno-octulosonate => CMP-3-deoxy-D-manno-octulosonate. CTP + 3-Deoxy-D-manno-octulosonate <=> Diphosphate + CMP-3-deoxy-D-manno-octulosonate (R03351, EC 2.7.7.38). Catalysed by 3-deoxy-manno-octulosonate cytidylyltransferase (CMP-KDO synthetase): kdsB (RL0140).
Octadecanoyl-[acyl-carrier protein] + H. pylori KDO2-lipid IVA <=> Stearoyl-KDO2-lipid IVA + Acyl-carrier protein (R12193, EC 2.3.1.-). Catalysed by Kdo2-lipid IVA lauroyltransferase/acyltransferase: RL2812.
D-Arabinose 5-phosphate <=> D-Ribulose 5-phosphate (R01530, EC 5.3.1.13). Catalysed by arabinose-5-phosphate isomerase: kdsD (RL4079).
3-Deoxy-D-manno-octulosonyl-lipid IV(A) + CMP-3-deoxy-D-manno-octulosonate <=> Di[3-deoxy-D-manno-octulosonyl]-lipid IV(A) + CMP (R06285, EC 2.4.99.13). Catalysed by 3-deoxy-D-manno-octulosonic-acid transferase: RL0902.

Other genes on the map
lpsD (pRL90053): putative O-antigen ligase [K02847; EC 2.4.99.26]

The pathway described above: Lipopolysaccharide biosynthesis - Rhizobium johnstonii
KEGG pathway rle00540
Class: Metabolism > Glycan biosynthesis and metabolism
